# Cysteine and methionine metabolism - Pediococcus siamensis
KEGG pathway psis00270
Organism: Pediococcus siamensis (Prokaryotes > Bacteria > Bacilli > Pediococcus)
Projected from a reference pathway through KEGG orthologs, so not all of it need apply to this organism.
Only part of this genome's gene assignments is listed here.
Class: Metabolism > Amino acid metabolism

Cysteine and methionine are sulfur-containing amino acids. Cysteine is synthesized from serine through different pathways in different organism groups. In bacteria and plants, cysteine is converted from serine (via acetylserine) by transfer of hydrogen sulfide. In animals, methionine-derived homocysteine is used as sulfur source and its condensation product with serine (cystathionine) is converted to cysteine. Cysteine is metabolized to pyruvate in multiple routes. Methionine is an essential amino acid, which animals cannot synthesize. In bacteria and plants, methionine is synthesized from aspartate. S-Adenosylmethionine (SAM), synthesized from methionine and ATP, is a methyl group donor in many important transfer reactions including DNA methylation for regulation of gene expression. SAM may also be used to regenerate methionine in the methionine salvage pathway.

Reactions:
* L-Methionine => S-Adenosyl-L-methionine. Orthophosphate + Diphosphate + S-Adenosyl-L-methionine <=> ATP + L-Methionine + H2O (R00177, EC 2.5.1.6). Catalysed by S-adenosylmethionine synthetase: metK (ACLJJ6_06080).
* L-Aspartate => 4-Phospho-L-aspartate. ATP + L-Aspartate <=> ADP + 4-Phospho-L-aspartate (R00480, EC 2.7.2.4). Catalysed by aspartate kinase: ACLJJ6_01395.
* L-Cystathionine => L-Homocysteine. L-Cystathionine + H2O <=> L-Homocysteine + Ammonia + Pyruvate (R01286, EC 4.4.1.13). Catalysed by cysteine-S-conjugate beta-lyase: ACLJJ6_03425; cysteine-S-conjugate beta-lyase: ACLJJ6_10420.
* L-Cysteine <=> Pyruvate. L-Cysteine + H2O <=> Hydrogen sulfide + Pyruvate + Ammonia (R00782, EC 4.4.1.13). Catalysed by cysteine-S-conjugate beta-lyase: ACLJJ6_03425; cysteine-S-conjugate beta-lyase: ACLJJ6_10420.
* L-Cystine => Thiocysteine. L-Cystine + H2O <=> Pyruvate + Ammonia + Thiocysteine (R02408, EC 4.4.1.13). Catalysed by cysteine-S-conjugate beta-lyase: ACLJJ6_03425; cysteine-S-conjugate beta-lyase: ACLJJ6_10420.
